Lipoprotein biosynthesis (N-acyl transfer) in Bordetella genomosp. 4

Class: Protein modification. Proteins placed by automatic annotation (unreviewed entries).

Member: apolipoprotein N-acyltransferase (EC 2.3.1.269). Genes: lnt (CAL20_18765, A0A261TWQ4)
  N-terminal S-1,2-diacyl-sn-glyceryl-L-cysteinyl-[lipoprotein] + a glycerophospholipid = N-acyl-S-1,2-diacyl-sn-glyceryl-L-cysteinyl-[lipoprotein] + a 2-acyl-sn-glycero-3-phospholipid + H(+) [RHEA:48228]
